EMBL GEMs Listeria booriae FSL A5 0281: Cell Envelope Biosynthesis
Organism: Listeria booriae FSL A5 0281
89 reactions and 26 genes.
The model file names no subsystems; reactions are grouped by the subsystem or pathway that their identifiers have in BiGG, VMH, KEGG or MetaCyc, so a group may be only a fragment of its pathway.

reaction | equation | compartment | EC | gene rule | PMID
3OAR40: 3-oxoacyl-[acyl-carrier-protein] reductase (n-C4:0) | Acetoacetyl-ACP + H+ + NADPH <=> (3R)-3-Hydroxyacyl-[acyl-carrier protein] + NADP+ | cytosol | 1.1.1.100 | fabG | -
3HAD40: 3-hydroxyacyl-[acyl-carrier-protein] dehydratase (n-C4:0) | (3R)-3-Hydroxyacyl-[acyl-carrier protein] => But-2-enoyl-[acyl-carrier protein] + H2O | cytosol | 4.2.1.58 | - | -
EAR40x: Enoyl-[acyl-carrier-protein] reductase (NADH) (n-C4:0) | But-2-enoyl-[acyl-carrier protein] + H+ + NADH => Butyryl-ACP (n-C4:0ACP) + NAD+ | cytosol | 2.3.1.- | EP57_RS10290 | -
3OAS60: 3-oxoacyl-[acyl-carrier-protein] synthase (n-C6:0) | Butyryl-ACP (n-C4:0ACP) + H+ + Malonyl-[acyl-carrier protein] => 3-Oxohexanoyl-[acyl-carrier protein] + Acyl carrier protein + CO2 | cytosol | 2.3.1.86 | - | -
3OAR60: 3-oxoacyl-[acyl-carrier-protein] reductase (n-C6:0) | 3-Oxohexanoyl-[acyl-carrier protein] + H+ + NADPH <=> (R)-3-Hydroxyhexanoyl-[acyl-carrier protein] + NADP+ | cytosol | 2.3.1.86 | fabG | -
3HAD60: 3-hydroxyacyl-[acyl-carrier-protein] dehydratase (n-C6:0) | (R)-3-Hydroxyhexanoyl-[acyl-carrier protein] => H2O + Trans-Hex-2-enoyl-[acyl-carrier protein] | cytosol | 4.2.1.59 | - | -
EAR60x: Enoyl-[acyl-carrier-protein] reductase (NADH) (n-C6:0) | H+ + NADH + Trans-Hex-2-enoyl-[acyl-carrier protein] => Hexanoyl-ACP (n-C6:0ACP) + NAD+ | cytosol | 2.3.1.- | EP57_RS10290 | -
3OAS80: 3-oxoacyl-[acyl-carrier-protein] synthase (n-C8:0) | H+ + Hexanoyl-ACP (n-C6:0ACP) + Malonyl-[acyl-carrier protein] => 3-Oxooctanoyl-[acyl-carrier protein] + Acyl carrier protein + CO2 | cytosol | 2.3.1.86 | - | -
3OAR80: 3-oxoacyl-[acyl-carrier-protein] reductase (n-C8:0) | 3-Oxooctanoyl-[acyl-carrier protein] + H+ + NADPH <=> (R)-3-Hydroxyoctanoyl-[acyl-carrier protein] + NADP+ | cytosol | 2.3.1.86 | fabG | -
3HAD80: 3-hydroxyacyl-[acyl-carrier-protein] dehydratase (n-C8:0) | (R)-3-Hydroxyoctanoyl-[acyl-carrier protein] => H2O + Trans-Oct-2-enoyl-[acyl-carrier protein] | cytosol | 4.2.1.59 | - | -
EAR80x: Enoyl-[acyl-carrier-protein] reductase (NADH) (n-C8:0) | H+ + NADH + Trans-Oct-2-enoyl-[acyl-carrier protein] => NAD+ + Octanoyl-ACP (n-C8:0ACP) | cytosol | 2.3.1.- | EP57_RS10290 | -
3OAS100: 3-oxoacyl-[acyl-carrier-protein] synthase (n-C10:0) | H+ + Malonyl-[acyl-carrier protein] + Octanoyl-ACP (n-C8:0ACP) => 3-Oxodecanoyl-[acyl-carrier protein] + Acyl carrier protein + CO2 | cytosol | 2.3.1.86 | - | -
3OAR100: 3-oxoacyl-[acyl-carrier-protein] reductase (n-C10:0) | 3-Oxodecanoyl-[acyl-carrier protein] + H+ + NADPH <=> (R)-3-Hydroxydecanoyl-[acyl-carrier protein] + NADP+ | cytosol | 2.3.1.86 | fabG | -
3HAD100: 3-hydroxyacyl-[acyl-carrier-protein] dehydratase (n-C10:0) | (R)-3-Hydroxydecanoyl-[acyl-carrier protein] => H2O + Trans-Dec-2-enoyl-[acyl-carrier protein] | cytosol | 4.2.1.59 | - | -
EAR100x: Enoyl-[acyl-carrier-protein] reductase (NADH) (n-C10:0) | H+ + NADH + Trans-Dec-2-enoyl-[acyl-carrier protein] => Decanoyl-ACP (n-C10:0ACP) + NAD+ | cytosol | 2.3.1.- | EP57_RS10290 | -
3OAS120: 3-oxoacyl-[acyl-carrier-protein] synthase (n-C12:0) | Decanoyl-ACP (n-C10:0ACP) + H+ + Malonyl-[acyl-carrier protein] => 3-Oxododecanoyl-[acyl-carrier protein] + Acyl carrier protein + CO2 | cytosol | 2.3.1.86 | - | -
3OAR120: 3-oxoacyl-[acyl-carrier-protein] reductase (n-C12:0) | 3-Oxododecanoyl-[acyl-carrier protein] + H+ + NADPH <=> (R)-3-Hydroxydodecanoyl-[acyl-carrier protein] + NADP+ | cytosol | 2.3.1.86 | fabG | -
3HAD120: 3-hydroxyacyl-[acyl-carrier-protein] dehydratase (n-C12:0) | (R)-3-Hydroxydodecanoyl-[acyl-carrier protein] => H2O + Trans-Dodec-2-enoyl-[acyl-carrier protein] | cytosol | 4.2.1.59 | - | -
EAR120x: Enoyl-[acyl-carrier-protein] reductase (NADH) (n-C12:0) | H+ + NADH + Trans-Dodec-2-enoyl-[acyl-carrier protein] => Dodecanoyl-ACP (n-C12:0ACP) + NAD+ | cytosol | 2.3.1.- | EP57_RS10290 | -
3OAS140: 3-oxoacyl-[acyl-carrier-protein] synthase (n-C14:0) | Dodecanoyl-ACP (n-C12:0ACP) + H+ + Malonyl-[acyl-carrier protein] => 3-Oxotetradecanoyl-[acyl-carrier protein] + Acyl carrier protein + CO2 | cytosol | 2.3.1.86 | - | -
3OAR140: 3-oxoacyl-[acyl-carrier-protein] reductase (n-C14:0) | 3-Oxotetradecanoyl-[acyl-carrier protein] + H+ + NADPH <=> (R)-3-Hydroxytetradecanoyl-[acyl-carrier protein] + NADP+ | cytosol | 2.3.1.86 | fabG | -
3HAD140: 3-hydroxyacyl-[acyl-carrier-protein] dehydratase (n-C14:0) | (R)-3-Hydroxytetradecanoyl-[acyl-carrier protein] => H2O + Trans-Tetradec-2-enoyl-[acyl-carrier protein] | cytosol | 4.2.1.59 | - | -
EAR140x: Enoyl-[acyl-carrier-protein] reductase (NADH) (n-C14:0) | H+ + NADH + Trans-Tetradec-2-enoyl-[acyl-carrier protein] => Myristoyl-ACP (n-C14:0ACP) + NAD+ | cytosol | 2.3.1.- | EP57_RS10290 | -
3OAS160: 3-oxoacyl-[acyl-carrier-protein] synthase (n-C16:0) | H+ + Malonyl-[acyl-carrier protein] + Myristoyl-ACP (n-C14:0ACP) => 3-Oxohexadecanoyl-[acyl-carrier protein] + Acyl carrier protein + CO2 | cytosol | 2.3.1.86 | - | -
3OAR160: 3-oxoacyl-[acyl-carrier-protein] reductase (n-C16:0) | 3-Oxohexadecanoyl-[acyl-carrier protein] + H+ + NADPH <=> R-3-hydroxypalmitoyl-[acyl-carrier protein] + NADP+ | cytosol | 2.3.1.86 | fabG | -
3HAD160: 3-hydroxyacyl-[acyl-carrier-protein] dehydratase (n-C16:0) | R-3-hydroxypalmitoyl-[acyl-carrier protein] => H2O + Trans-Hexadec-2-enoyl-[acyl-carrier protein] | cytosol | 4.2.1.59 | - | -
EAR160x: Enoyl-[acyl-carrier-protein] reductase (NADH) (n-C16:0) | H+ + NADH + Trans-Hexadec-2-enoyl-[acyl-carrier protein] => NAD+ + Palmitoyl-ACP (n-C16:0ACP) | cytosol | 1.3.1.9 | EP57_RS10290 | -
3OAS180: 3-oxoacyl-[acyl-carrier-protein] synthase (n-C18:0) | H+ + Malonyl-[acyl-carrier protein] + Palmitoyl-ACP (n-C16:0ACP) => 3-Oxooctadecanoyl-[acyl-carrier protein] + Acyl carrier protein + CO2 | cytosol | 2.3.1.41 | - | -
3OAR180: 3-oxoacyl-[acyl-carrier-protein] reductase (n-C18:0) | 3-Oxooctadecanoyl-[acyl-carrier protein] + H+ + NADPH <=> (R)-3-Hydroxyoctadecanoyl-[acyl-carrier protein] + NADP+ | cytosol | 1.1.1.100 | fabG | -
3HAD180: 3-hydroxyacyl-[acyl-carrier-protein] dehydratase (n-C18:0) | (R)-3-Hydroxyoctadecanoyl-[acyl-carrier protein] => H2O + Trans-octadec-2-enoyl-[acyl-carrier protein] | cytosol | 4.2.1.61 | - | -
EAR180x: Enoyl-[acyl-carrier-protein] reductase (NADH) (n-C18:0) | H+ + NADH + Trans-octadec-2-enoyl-[acyl-carrier protein] => NAD+ + Octadecanoyl-ACP (n-C18:0ACP) | cytosol | 1.3.1.9 | EP57_RS10290 | -
AACPS1: Acyl-[acyl-carrier-protein] synthetase (n-C14:0) | Acyl carrier protein + ATP + Tetradecanoate (n-C14:0) => AMP + Myristoyl-ACP (n-C14:0ACP) + Diphosphate | cytosol | 6.2.1.20 | - | -
AACPS2: Acyl-[acyl-carrier-protein] synthetase  (n-C14:1) | Acyl carrier protein + ATP + Tetradecenoate (n-C14:1) => AMP + Diphosphate + Cis-tetradec-7-enoyl-[acyl-carrier protein] (n-C14:1) | cytosol | 6.2.1.20 | - | -
3OAS161: 3-oxoacyl-[acyl-carrier-protein] synthase (n-C16:1) | H+ + Malonyl-[acyl-carrier protein] + Cis-tetradec-7-enoyl-[acyl-carrier protein] (n-C14:1) => 3-oxo-cis-palm-9-eoyl-[acyl-carrier protein] + Acyl carrier protein + CO2 | cytosol | 2.3.1.41 | - | -
3OAR161: 3-oxoacyl-[acyl-carrier-protein] reductase (n-C16:1) | 3-oxo-cis-palm-9-eoyl-[acyl-carrier protein] + H+ + NADPH => (R)-3-hydroxy-cis-palm-9-eoyl-[acyl-carrier protein] + NADP+ | cytosol | 1.1.1.100 | fabG | -
3HAD161: 3-hydroxyacyl-[acyl-carrier-protein] dehydratase (n-C16:1) | (R)-3-hydroxy-cis-palm-9-eoyl-[acyl-carrier protein] => H2O + Trans-3-cis-9-palmitoleoyl-[acyl-carrier protein] | cytosol | 4.2.1.61 | - | -
EAR161x: Enoyl-[acyl-carrier-protein] reductase (NADH) (n-C16:1) | H+ + NADH + Trans-3-cis-9-palmitoleoyl-[acyl-carrier protein] => Cis-hexadec-9-enoyl-[acyl-carrier protein] (n-C16:1) + NAD+ | cytosol | 1.3.1.9 | EP57_RS10290 | -
3OAS181: 3-oxoacyl-[acyl-carrier-protein] synthase (n-C18:1) | H+ + Cis-hexadec-9-enoyl-[acyl-carrier protein] (n-C16:1) + Malonyl-[acyl-carrier protein] => 3-oxo-cis-vacc-11-enoyl-[acyl-carrier protein] + Acyl carrier protein + CO2 | cytosol | 2.3.1.179 | - | -
3OAR181: 3-oxoacyl-[acyl-carrier-protein] reductase (n-C18:1) | 3-oxo-cis-vacc-11-enoyl-[acyl-carrier protein] + H+ + NADPH => (R)-3-hydroxy-cis-vacc-11-enoyl-[acyl-carrier protein] + NADP+ | cytosol | 1.1.1.100 | fabG | -
3HAD181: 3-hydroxyacyl-[acyl-carrier-protein] dehydratase (n-C18:1) | (R)-3-hydroxy-cis-vacc-11-enoyl-[acyl-carrier protein] => H2O + Trans-3-cis-11-vacceoyl-[acyl-carrier protein] | cytosol | 4.2.1.61 | - | -
EAR181x: Enoyl-[acyl-carrier-protein] reductase (NADH) (n-C18:1) | H+ + NADH + Trans-3-cis-11-vacceoyl-[acyl-carrier protein] => NAD+ + Cis-octadec-11-enoyl-[acyl-carrier protein] (n-C18:1) | cytosol | 1.3.1.9 | EP57_RS10290 | -
AACPS3: Acyl-[acyl-carrier-protein] synthetase  (n-C16:0) | Acyl carrier protein + ATP + Hexadecanoate (n-C16:0) => AMP + Palmitoyl-ACP (n-C16:0ACP) + Diphosphate | cytosol | 6.2.1.20 | - | -
AACPS4: Acyl-[acyl-carrier-protein] synthetase  (n-C16:1) | Acyl carrier protein + ATP + Hexadecenoate (n-C16:1) => AMP + Cis-hexadec-9-enoyl-[acyl-carrier protein] (n-C16:1) + Diphosphate | cytosol | - | - | -
AACPS5: Acyl-[acyl-carrier-protein] synthetase  (n-C18:1) | Acyl carrier protein + ATP + Octadecenoate (n-C18:1) => AMP + Cis-octadec-11-enoyl-[acyl-carrier protein] (n-C18:1) + Diphosphate | cytosol | - | - | -
AACPS6: Acyl-[acyl-carrier-protein] synthetase  (n-C18:0) | Acyl carrier protein + ATP + Octadecanoate (n-C18:0) => AMP + Octadecanoyl-ACP (n-C18:0ACP) + Diphosphate | cytosol | 6.2.1.20 | - | -
AACPS7: Acyl-[acyl-carrier-protein] synthetase  (n-C12:0) | Acyl carrier protein + ATP + Dodecanoate (n-C12:0) => AMP + Dodecanoyl-ACP (n-C12:0ACP) + Diphosphate | cytosol | 6.2.1. | - | -
T2DECAI: Trans-2-decenoyl-ACP isomerase | Trans-Dec-2-enoyl-[acyl-carrier protein] <=> Cis-dec-3-enoyl-[acyl-carrier protein] (n-C10:1) | cytosol | - | - | -
3OAS121: 3-oxoacyl-[acyl-carrier-protein] synthase (n-C12:1) | Cis-dec-3-enoyl-[acyl-carrier protein] (n-C10:1) + H+ + Malonyl-[acyl-carrier protein] => 3-oxo-cis-dodec-5-enoyl-[acyl-carrier protein] + Acyl carrier protein + CO2 | cytosol | 2.3.1.41 | - | -
3OAR121: 3-oxoacyl-[acyl-carrier-protein] reductase (n-C12:1) | 3-oxo-cis-dodec-5-enoyl-[acyl-carrier protein] + H+ + NADPH => (R)-3-hydroxy-cis-dodec-5-enoyl-[acyl-carrier protein] + NADP+ | cytosol | 1.1.1.100 | fabG | -
3HAD121: 3-hydroxyacyl-[acyl-carrier-protein] dehydratase (n-C12:1) | (R)-3-hydroxy-cis-dodec-5-enoyl-[acyl-carrier protein] => H2O + Trans-3-cis-5-dodecenoyl-[acyl-carrier protein] | cytosol | 4.2.1.61 | - | -
EAR121x: Enoyl-[acyl-carrier-protein] reductase (NADH) (n-C12:1) | H+ + NADH + Trans-3-cis-5-dodecenoyl-[acyl-carrier protein] => Cis-dodec-5-enoyl-[acyl-carrier protein] (n-C12:1) + NAD+ | cytosol | 1.3.1.9 | EP57_RS10290 | -
3OAS141: 3-oxoacyl-[acyl-carrier-protein] synthase (n-C14:1) | Cis-dodec-5-enoyl-[acyl-carrier protein] (n-C12:1) + H+ + Malonyl-[acyl-carrier protein] => 3-oxo-cis-myristol-7-eoyl-[acyl-carrier protein] + Acyl carrier protein + CO2 | cytosol | 2.3.1.41 | - | -
3OAR141: 3-oxoacyl-[acyl-carrier-protein] reductase (n-C14:1) | 3-oxo-cis-myristol-7-eoyl-[acyl-carrier protein] + H+ + NADPH => (R)-3-hydroxy-cis-myristol-7-eoyl-[acyl-carrier protein] + NADP+ | cytosol | 1.1.1.100 | fabG | -
3HAD141: 3-hydroxyacyl-[acyl-carrier-protein] dehydratase (n-C14:1) | (R)-3-hydroxy-cis-myristol-7-eoyl-[acyl-carrier protein] => H2O + Trans-3-cis-7-myristoleoyl-[acyl-carrier protein] | cytosol | 4.2.1.61 | - | -
EAR141x: Enoyl-[acyl-carrier-protein] reductase (NADH) (n-C14:1) | H+ + NADH + Trans-3-cis-7-myristoleoyl-[acyl-carrier protein] => NAD+ + Cis-tetradec-7-enoyl-[acyl-carrier protein] (n-C14:1) | cytosol | 1.3.1.9 | EP57_RS10290 | -
FA80ACPHi: Fatty-acyl-ACP hydrolase | H2O + Octanoyl-ACP (n-C8:0ACP) => Acyl carrier protein + H+ + Octanoate (n-C8:0) | cytosol | 3.1.2.21 | - | -
ALAALAr: D-alanine-D-alanine ligase (reversible) | 2 D-Alanine + ATP <=> ADP + D-Alanyl-D-alanine + H+ + Phosphate | cytosol | 6.3.2.4 | EP57_RS10180 or EP57_RS01085 | -
UGMDDS: UDP-N-acetylmuramoyl-L-alanyl-D-glutamyl-meso-2,6-diaminopimeloyl-D-alanyl-D-alanine synthetase | D-Alanyl-D-alanine + ATP + UDP-N-acetylmuramoyl-L-alanyl-D-gamma-glutamyl-meso-2,6-diaminopimelate => ADP + H+ + Phosphate + UDP-N-acetylmuramoyl-L-alanyl-D-glutamyl-meso-2,6-diaminopimeloyl-D-alanyl-D-alanine | cytosol | 6.3.2.10 | EP57_RS10185 | -
PAPPT3: Phospho-N-acetylmuramoyl-pentapeptide-transferase (meso-2,6-diaminopimelate) | Undecaprenyl phosphate + UDP-N-acetylmuramoyl-L-alanyl-D-glutamyl-meso-2,6-diaminopimeloyl-D-alanyl-D-alanine => Undecaprenyl-diphospho-N-acetylmuramoyl-L-alanyl-D-glutamyl-meso-2,6-diaminopimeloyl-D-alanyl-D-alanine + UMP | cytosol | 2.7.8.13 | mraY | -
UAGPT3: UDP-N-acetylglucosamine-N-acetylmuramyl-(pentapeptide)pyrophosphoryl-undecaprenol N-acetylglucosamine transferase | UDP-N-acetyl-D-glucosamine + Undecaprenyl-diphospho-N-acetylmuramoyl-L-alanyl-D-glutamyl-meso-2,6-diaminopimeloyl-D-alanyl-D-alanine => H+ + Undecaprenyl-diphospho-N-acetylmuramoyl-(N-acetylglucosamine)-L-ala-D-glu-meso-2,6-diaminopimeloyl-D-ala-D-ala + UDP | cytosol | 2.4.1.227 | murG | -
ETHAAL: Ethanolamine ammonia-lyase | Ethanolamine => Acetaldehyde + Ammonium | cytosol | 4.3.1.7 | - | -
FACOAL141t2pp: Fatty-acid-CoA ligase (tetradecenoate transport via vectoral Co-A coupling) | ATP [cytosol] + CoA [cytosol] + H+ [periplasm] + Tetradecenoate (n-C14:1) [periplasm] => AMP [cytosol] + H+ [cytosol] + Diphosphate [cytosol] + Tetradecenoyl-CoA (n-C14:1CoA) [cytosol] | several | - | - | -
FACOAE141: Fatty-acid-CoA thioesterase (tetradecenoate) | H2O + Tetradecenoyl-CoA (n-C14:1CoA) => CoA + H+ + Tetradecenoate (n-C14:1) | cytosol | - | - | -
FACOAL161t2pp: Fatty-acid-CoA ligase (hexadecenoate transport via vectoral Co-A coupling) | ATP [cytosol] + CoA [cytosol] + H+ [periplasm] + Hexadecenoate (n-C16:1) [periplasm] => AMP [cytosol] + H+ [cytosol] + Hexadecenoyl-CoA (n-C16:1CoA) [cytosol] + Diphosphate [cytosol] | several | - | - | -
FACOAE161: Fatty-acid-CoA thioesterase (hexadecenoate) | H2O + Hexadecenoyl-CoA (n-C16:1CoA) => CoA + H+ + Hexadecenoate (n-C16:1) | cytosol | - | EP57_RS08625 | -
G1PACT: Glucosamine-1-phosphate N-acetyltransferase | Acetyl-CoA + D-Glucosamine 1-phosphate => N-Acetyl-D-glucosamine 1-phosphate + CoA + H+ | cytosol | 2.3.1.157 | glmU | -
UAGDP: UDP-N-acetylglucosamine diphosphorylase | N-Acetyl-D-glucosamine 1-phosphate + H+ + UTP => Diphosphate + UDP-N-acetyl-D-glucosamine | cytosol | 2.7.7.23 | glmU | -
UAGCVT: UDP-N-acetylglucosamine 1-carboxyvinyltransferase | Phosphoenolpyruvate + UDP-N-acetyl-D-glucosamine => Phosphate + UDP-N-acetyl-3-O-(1-carboxyvinyl)-D-glucosamine | cytosol | 2.5.1.7 | EP57_RS12750 or murA | -
UAPGR: UDP-N-acetylenolpyruvoylglucosamine reductase | H+ + NADPH + UDP-N-acetyl-3-O-(1-carboxyvinyl)-D-glucosamine => NADP+ + UDP-N-acetylmuramate | cytosol | 1.3.1.98 | murB | -
UAMAS: UDP-N-acetylmuramoyl-L-alanine synthetase | L-Alanine + ATP + UDP-N-acetylmuramate => ADP + H+ + Phosphate + UDP-N-acetylmuramoyl-L-alanine | cytosol | 6.3.2.8 | murC | -
UAMAGS: UDP-N-acetylmuramoyl-L-alanyl-D-glutamate synthetase | ATP + D-Glutamate + UDP-N-acetylmuramoyl-L-alanine => ADP + H+ + Phosphate + UDP-N-acetylmuramoyl-L-alanyl-D-glutamate | cytosol | 6.3.2.9 | murD | -
UAAGDS: UDP-N-acetylmuramoyl-L-alanyl-D-glutamyl-meso-2,6-diaminopimelate synthetase | Meso-2,6-Diaminoheptanedioate + ATP + UDP-N-acetylmuramoyl-L-alanyl-D-glutamate => ADP + H+ + Phosphate + UDP-N-acetylmuramoyl-L-alanyl-D-gamma-glutamyl-meso-2,6-diaminopimelate | cytosol | 6.3.2.13 | EP57_RS08910 | -
GALUi: UTP-glucose-1-phosphate uridylyltransferase (irreversible) | D-Glucose 1-phosphate + H+ + UTP => Diphosphate + UDPglucose | cytosol | 2.7.7.9 | galU | -
UDPGD: UDPglucose 6-dehydrogenase | H2O + 2 NAD+ + UDPglucose => 3 H+ + 2 NADH + UDP-D-glucuronate | cytosol | 1.1.1.22 | EP57_RS00135 or WP_036084140.1 or EP57_RS15795 | -
GF6PTA: Glutamine-fructose-6-phosphate transaminase | D-Fructose 6-phosphate + L-Glutamine => D-Glucosamine 6-phosphate + L-Glutamate | cytosol | 2.6.1.16 | glmS or EP57_RS16095 | -
PGAMT: Phosphoglucosamine mutase | D-Glucosamine 1-phosphate <=> D-Glucosamine 6-phosphate | cytosol | 5.4.2.10 | glmM | -
GLUR: Glutamate racemase | D-Glutamate <=> L-Glutamate | cytosol | 5.1.1.3 | racE | -
MDDCP5ex: Murein D,D-carboxypeptidase (murein5p3p) (periplasm) | H2O + Two linked disacharide pentapeptide and tripeptide murein units (uncrosslinked, middle of chain) => D-Alanine + Two linked disacharide tetrapeptide and tripeptide murein units (uncrosslinked, middle of chain) | extracellular space | 3.4.16.4 | pbpD1 | -
MI1PP: Myo-inositol 1-phosphatase | H2O + 1D-myo-Inositol 1-phosphate => Myo-Inositol + Phosphate | cytosol | 3.1.3.25 | EP57_RS10835 | -
MPTGex: Murein polymerizing transglycosylase | 2 Undecaprenyl-diphospho-N-acetylmuramoyl-(N-acetylglucosamine)-L-ala-D-glu-meso-2,6-diaminopimeloyl-D-ala-D-ala => 2 H+ + Two linked disacharide pentapeptide murein units (uncrosslinked, middle of chain) + 2 Undecaprenyl diphosphate | extracellular space | - | EP57_RS00565 | -
MCTP1Aex: Murein crosslinking transpeptidase 1A:(A2pm->D-ala) (periplasm) | Two linked disacharide pentapeptide murein units (uncrosslinked, middle of chain) => D-Alanine + Two disacharide linked murein units, pentapeptide crosslinked tetrapeptide (A2pm->D-ala) (middle of chain) | extracellular space | - | EP57_RS00565 | -
MDDCP1ex: Murein D,D-carboxypeptidase (murein5px4p) (periplasm) | H2O + Two disacharide linked murein units, pentapeptide crosslinked tetrapeptide (A2pm->D-ala) (middle of chain) => D-Alanine + Two disacharide linked murein units, tetrapeptide corsslinked tetrapeptide (A2pm->D-ala) (middle of chain) | extracellular space | 3.4.16.4 | pbpD1 | -
MCTP1Bex: Murein crosslinking transpeptidase 1B:(A2pm->A2pm) (periplasm) | Two linked disacharide pentapeptide murein units (uncrosslinked, middle of chain) => D-Alanyl-D-alanine + Two disacharide linked murein units, pentapeptide corsslinked tripeptide (A2pm->A2pm) (middle of chain) | extracellular space | - | EP57_RS00565 | -
MDDCP3ex: Murein D,D-carboxypeptidase (murein5p5p) (periplasm) | H2O + Two linked disacharide pentapeptide murein units (uncrosslinked, middle of chain) => D-Alanine + Two linked disacharide pentapeptide and tetrapeptide murein units (uncrosslinked, middle of chain) | extracellular space | 3.4.16.4 | pbpD1 | -
MDDCP4ex: Murein D,D-carboxypeptidase (murein5p4p) (periplasm) | H2O + Two linked disacharide pentapeptide and tetrapeptide murein units (uncrosslinked, middle of chain) => D-Alanine + Two linked disacharide tetrapeptide murein units (uncrosslinked, middle of chain) | extracellular space | 3.4.16.4 | pbpD1 | -
MPTG2ex: Murein polymerizing transglycosylase 2 (three linked units) | Two linked disacharide pentapeptide murein units (uncrosslinked, middle of chain) + Undecaprenyl-diphospho-N-acetylmuramoyl-(N-acetylglucosamine)-L-ala-D-glu-meso-2,6-diaminopimeloyl-D-ala-D-ala => H+ + Three linked disacharide pentapeptide murein units (uncrosslinked, middle of chain) + Undecaprenyl diphosphate | extracellular space | - | EP57_RS00565 | -
MCTP2Aex: Murein crosslinking transpeptidase 1A:(A2pm->D-ala) (periplasm) | Three linked disacharide pentapeptide murein units (uncrosslinked, middle of chain) => 2 D-Alanine + Three disacharide linked murein units (pentapeptide crosslinked tetrapeptide (A2pm->D-ala) tetrapeptide corsslinked tetrapeptide (A2pm->D-ala)) (middle of chain) | extracellular space | - | EP57_RS00565 | -
MDDCP2ex: Murein D,D-carboxypeptidase (murein5px4px4p) (periplasm) | H2O + Three disacharide linked murein units (pentapeptide crosslinked tetrapeptide (A2pm->D-ala) tetrapeptide corsslinked tetrapeptide (A2pm->D-ala)) (middle of chain) => D-Alanine + Three disacharide linked murein units (tetrapeptide crosslinked tetrapeptide (A2pm->D-ala) & tetrapeptide corsslinked tetrapeptide (A2pm->D-ala)) (middle of chain) | extracellular space | 3.4.16.4 | pbpD1 | -
UDCPDP: Undecaprenyl-diphosphatase | H2O + Undecaprenyl diphosphate => H+ + Phosphate + Undecaprenyl phosphate | cytosol | - | - | -